Glutathione metabolism in Burkholderia plantarii

Class: Sulfur metabolism. Proteins placed by automatic annotation (unreviewed entries).

Member: gamma-glutamyltransferase (EC 2.3.2.2); glutathione gamma-glutamate hydrolase (EC 3.4.19.13). Genes: ggt (BGL_2c08820, A0A0B6S6P5)
  an N-terminal (5-L-glutamyl)-[peptide] + an alpha-amino acid = 5-L-glutamyl amino acid + an N-terminal L-alpha-aminoacyl-[peptide] [RHEA:23904]
  glutathione + H2O = L-cysteinylglycine + L-glutamate [RHEA:28807]
  an S-substituted glutathione + H2O = an S-substituted L-cysteinylglycine + L-glutamate [RHEA:59468]
Member: glutathione gamma-glutamate hydrolase (EC 3.4.19.13); gamma-glutamyltransferase (EC 2.3.2.2). Genes: BGL_2c06340 (A0A0B6RZ92)
  an S-substituted glutathione + H2O = an S-substituted L-cysteinylglycine + L-glutamate [RHEA:59468]
  glutathione + H2O = L-cysteinylglycine + L-glutamate [RHEA:28807]
  an N-terminal (5-L-glutamyl)-[peptide] + an alpha-amino acid = 5-L-glutamyl amino acid + an N-terminal L-alpha-aminoacyl-[peptide] [RHEA:23904]
